# Mismatch repair - Spirosoma foliorum
KEGG pathway sfol03430
Organism: Spirosoma foliorum (Prokaryotes > Bacteria > Bacteroidota > Spirosoma)
Derived from the reference map by orthology, which does not show that the pathway is active here.
Class: Genetic Information Processing > Replication and repair

Genes
* mutS (H3H32_02055): DNA mismatch repair protein MutS [K03555]
* H3H32_24620: endonuclease MutS2 [K07456]
* mutL (H3H32_30460): DNA mismatch repair endonuclease MutL [K03572]
* H3H32_30530: exodeoxyribonuclease V subunit gamma [K03657; EC 5.6.2.4]
* H3H32_01975: exodeoxyribonuclease VII large subunit [K03601; EC 3.1.11.6]
* xseB (H3H32_01970): exodeoxyribonuclease VII small subunit [K03602; EC 3.1.11.6]
* recJ (H3H32_19020): single-stranded-DNA-specific exonuclease RecJ [K07462; EC 3.1.-.-]
* ssb (H3H32_03605): single-stranded DNA-binding protein [K03111]
* ssb (H3H32_13975): single-stranded DNA-binding protein [K03111]
* ssb (H3H32_33925): single-stranded DNA-binding protein [K03111]
* dnaE (H3H32_02285): DNA polymerase III subunit alpha [K02337; EC 2.7.7.7]
* dnaN (H3H32_28200): DNA polymerase III subunit beta [K02338; EC 2.7.7.7]
* H3H32_25570: DNA polymerase III subunit gamma/tau [K02343; EC 2.7.7.7]
* holA (H3H32_09825): DNA polymerase III subunit delta [K02340; EC 2.7.7.7]
* H3H32_34215: DNA polymerase III subunit delta [K02341; EC 2.7.7.7]
* H3H32_15900: 3'-5' exonuclease [K02342; EC 2.7.7.7]
* H3H32_30810: 3'-5' exonuclease [K02342; EC 2.7.7.7]
* H3H32_33585: 3'-5' exonuclease [K02342; EC 2.7.7.7]
* ligA (H3H32_14055): NAD-dependent DNA ligase LigA [K01972; EC 6.5.1.2]
